Ubiquinone biosynthesis in Pseudobdellovibrio exovorus JSS

Genome GCF_000348725.1 (Bdellovibrionota); 2 of 9 orthologous groups present.

- AarF, Probable protein kinase of UbiI (COG0661): A11Q_RS02505 (WP_235044637.1, 515 aa), A11Q_RS07080 (WP_015470117.1, 451 aa)
- UbiG, 2-polyprenyl-6-hydroxyphenol methylase (COG2227; EC 2.1.1.222): A11Q_RS08035 (WP_015470307.1, 213 aa), A11Q_RS11460 (WP_015470983.1, 346 aa), A11Q_RS12815 (WP_015471251.1, 224 aa)
  a 3-(all-trans-polyprenyl)benzene-1,2-diol + S-adenosyl-L-methionine = a 2-methoxy-6-(all-trans-polyprenyl)phenol + S-adenosyl-L-homocysteine + H(+)
Not found in this genome: UbiC (COG3161), UbiA (COG0382), UbiD (COG0043), UbiX (COG0163), UbiH (COG0654), COQ7 (COG2941), COQ4 (COG5031)
